Organism: Veillonella tobetsuensis. Proteins placed by automatic annotation (unreviewed entries).

Sub-pathway: GMP from XMP (L-Gln route)
Step 1 of 1: GMP synthase (glutamine-hydrolyzing) (EC 6.3.5.2). Genes: guaA (PAGU1579_06280, A0A480B466)
  XMP + L-glutamine + ATP + H2O = GMP + L-glutamate + AMP + diphosphate + 2 H(+) [RHEA:11680]

Pathway: GMP biosynthesis (purine metabolism) in Veillonella tobetsuensis.
